Polypeptide chain elongation in Chitinophaga oryziterrae

Class: Protein biosynthesis. Proteins placed by automatic annotation (unreviewed entries).

Other members. Genes: efp (GO495_08640, A0A6N8J8U7)
